Organism: Saccharum spontaneum
Source: MapMan bin assignment (PLAZA 5.0)

Genes assigned to this bin (7):
Sspon.01G0003090-1A, Sspon.01G0003090-2B, Sspon.01G0003090-3C, Sspon.01G0003090-4D, Sspon.08G0015990-1A, Sspon.08G0015990-2B, Sspon.08G0015990-3D

MapMan bin: Cytoskeleton organisation > microtubular network > Kinesin microtubule-based motor protein activities > motor protein (Kinesin-U)
Identifier: 20.1.3.13
Parent bin: Cytoskeleton organisation > microtubular network > Kinesin microtubule-based motor protein activities
